Organism: Phyllostachys edulis
Source: MapMan bin assignment (PLAZA 5.0)

Genes assigned to this bin (3):
- PH02Gene09528
- PH02Gene28044
- PH02Gene32290

MapMan bin: Protein biosynthesis > aminoacyl-tRNA synthetase activities > lysine-tRNA ligase
Identifier: 17.2.13
Parent bin: Protein biosynthesis > aminoacyl-tRNA synthetase activities
